A KEGG organism pathway
Organism: Barnesiella viscericola (Prokaryotes > Bacteria > Bacteroidota > Barnesiella)
The steps and any description are KEGG's general ones. This genome's genes are matched to them by orthology.
Only part of this genome's gene assignments is listed here.

## Interactions and regulation (reference wiring, genes placed by orthology)
* Orthophosphate is linked to BARVI_00860 [phoR]/BARVI_01620 [phoR] (relation type not given).

## Genes
* BARVI_06245: cytochrome C oxidase subunit II [K00425; EC 7.1.1.7]
* BARVI_06250: cytochrome C oxidase assembly protein [K00426; EC 7.1.1.7]
* BARVI_09245: alkaline phosphatase [K01077; EC 3.1.3.1]
* BARVI_11540: glutaminase [K01425; EC 3.5.1.2]
* BARVI_00320: glutamine synthetase [K01915; EC 6.3.1.2]
* BARVI_00815: glutamine synthetase [K01915; EC 6.3.1.2]
* BARVI_00340: BexD\/CtrA\/VexA family polysaccharide export protein [K01991]
* BARVI_03605: sugar transporter [K01991]
* BARVI_04165: sugar transporter [K01991]
* BARVI_11250: hydrogenase [K03620]
* BARVI_00565: type I deoxyribonuclease HsdR [K04771; EC 3.4.21.107]
* BARVI_11255: hydrogenase 2 large subunit [K06281; EC 1.12.99.6]
* BARVI_11260: Uptake hydrogenase small subunit [K06282; EC 1.12.99.6]
* BARVI_05770: hydroxyisourate hydrolase [K07127; EC 3.5.2.17]
* BARVI_10595: hypothetical protein [K07165]
* BARVI_11745: hypothetical protein [K07165]
* BARVI_00860: histidine kinase [K07636; EC 2.7.13.3]
* BARVI_01620: sensor histidine kinase [K07636; EC 2.7.13.3]
* BARVI_10660: histidine kinase [K07679; EC 2.7.13.3]
* BARVI_10030: hypothetical protein [K12340]
* BARVI_10895: transporter [K12340]
* BARVI_11500: transporter [K12340]
* BARVI_11615: alkaline protease [K12340]
* BARVI_12990: transporter [K12340]
* BARVI_06385: sensor histidine kinase [K13532; EC 2.7.13.3]
* BARVI_00345: capsid assembly protein [K16692; EC 2.7.10.3]
* BARVI_03600: hypothetical protein [K16692; EC 2.7.10.3]
* BARVI_04160: hypothetical protein [K16692; EC 2.7.10.3]
* BARVI_07450: RNA polymerase subunit sigma-70 [K23514]
* BARVI_10175: phosphotyrosine protein phosphatase [K25307; EC 3.1.3.48]

The pathway described above: Two-component system - Barnesiella viscericola
KEGG pathway bvs02020
Class: Environmental Information Processing > Signal transduction
